Lipid-A-precursor biosynthesis

Organism: Nelumbo nucifera
Source: Plant Reactome R-NNU-1119323

Inferred computationally, by protein orthology, from the curated rice pathway; names of forms and residue numbers follow that pathway's proteins.

Part of: Fatty acid and lipid metabolism

Steps in order:

(1) Lipid-A-disaccharide synthase
Inputs: 2,3-bis(3-hydroxymyristoyl)-beta-D-glucosaminyl 1-phosphate + UDP-2,3-bis(3-hydroxymyristoyl)glucosamine
Outputs: lipid A disaccharide + UDP
Location: cytosol
Catalysed by: NNU_20391-RA, lipid-A-disaccharide synthase activity (EC 2.4.1.182)
Where:
  2,3-bis(3-hydroxymyristoyl)-beta-D-glucosaminyl 1-phosphate = lipid X
  UDP-2,3-bis(3-hydroxymyristoyl)glucosamine = UDP-2,3-bis(3-hydroxytetradecanoyl)-D-glucosamine
  lipid A disaccharide = 2,3,2',3'-tetrakis(3-hydroxytetradecanoyl)-alpha-D-glucosaminyl-1,6-beta-D-glucosamine 1-phosphate
Next: step 2

(2) Tetraacyldisaccharide 4'-kinase
Inputs: lipid A disaccharide + ATP
Outputs: lipid IVA + ADP
Location: cytosol
Catalysed by: NNU_03357-RA, lipid-A 4'-kinase activity (EC 2.7.1.130)

Genes (2): NNU_03357-RA, NNU_20391-RA